L-phenylalanine biosynthesis in Streptomyces antioxidans

Class: Amino-acid biosynthesis. Proteins placed by automatic annotation (unreviewed entries).

Sub-pathway: phenylpyruvate from prephenate
Step 1 of 1: prephenate dehydratase (EC 4.2.1.51). Genes: VT50_0216515 (A0A1V4D4P1)
  prephenate + H(+) = 3-phenylpyruvate + CO2 + H2O [RHEA:21648]
